Vesicle trafficking > endocytic trafficking > ESCRT-mediated sorting > ESCRT-II complex > component VPS36
Durio zibethinus, MapMan bin assignment (PLAZA 5.0)

Identifier: 22.4.1.2.3
Parent bin: Vesicle trafficking > endocytic trafficking > ESCRT-mediated sorting > ESCRT-II complex

Genes assigned to this bin (1):
- Duzib106G0431
